Organism: Carica papaya. PlantSEED functional roles with their genes and reactions; genes were assigned by protein similarity to curated Arabidopsis enzymes.

3-hydroxyacyl-[acyl-carrier-protein] dehydratase, FabZ form (EC 4.2.1.59)
  genes: evm.model.supercontig_20.223
  R-3-hydroxy-cis-vaccenoyl-ACPs <=> H2O + a cis-vaccen-2-enoyl-[acp]
  (R)-3-Hydroxydecanoyl-[acyl-carrier protein] <=> H2O + Trans-D2-decenoyl-ACPs
  R-3-Hydroxypalmitoyl-ACPs <=> H2O + H+ + (2E)-Hexadecenoyl-[acp]
  D-3-Hydroxydodecanoyl-[acp] <=> H2O + (2E)-Dodecenoyl-[acp]
  3-Hydroxy-octanoyl-ACPs <=> H2O + (2E)-Octenoyl-[acp]
  D-3-Hydroxyhexanoyl-[acp] <=> H2O + (2E)-Hexenoyl-[acp]
  Beta-3-hydroxybutyryl-ACPs <=> H2O + Crotonyl-ACPs
  HMA <=> H2O + (2E)-Tetradecenoyl-[acp]
  R-3-hydroxystearoyl-ACPs <=> H2O + (2E)-Octadecenoyl-[acp]
3-oxoacyl-[acyl-carrier protein] reductase (EC 1.1.1.100)
  genes: evm.model.supercontig_43.10
  NADP + (R)-3-Hydroxydecanoyl-[acyl-carrier protein] <=> NADPH + H+ + 3-oxodecanoyl-acp
  NADP + R-3-hydroxy-cis-vaccenoyl-ACPs <=> NADPH + H+ + 3-oxo-cis-vaccenoyl-ACPs
  NADPH + H+ + Acetoacetyl-ACP <=> NADP + Beta-3-hydroxybutyryl-ACPs
  NADP + D-3-Hydroxydodecanoyl-[acp] <=> NADPH + 3-oxododecanoyl-acp
  NADP + R-3-hydroxystearoyl-ACPs <=> NADPH + H+ + 3-Oxostearoyl-[acp]
  NADP + D-3-Hydroxyhexanoyl-[acp] <=> NADPH + 3-Oxohexanoyl-[acp]
  NADP + 3-Hydroxy-octanoyl-ACPs <=> NADPH + H+ + 3-oxooctanoyl-acp
  NADP + HMA <=> NADPH + 3-oxotetradecanoyl-acp
  NADP + R-3-Hydroxypalmitoyl-ACPs <=> NADPH + H+ + 3-oxohexadecanoyl-acp
Oleoyl-[acyl carrier protein] thioesterase (EC 3.1.2.14)
  genes: evm.model.supercontig_428.2, evm.model.supercontig_3897.1, evm.model.supercontig_4.167, evm.model.supercontig_65.88
  H2O + H+ + Oleoyl-ACPs <=> Oleate + ACP
  H2O + Cis-vaccenoyl-ACPs <=> H+ + ACP + (Z)-11-octadecenoic acid
3-oxoacyl-[acyl-carrier-protein] synthase, KASII (EC 2.3.1.179)
  genes: evm.model.supercontig_261.5
  2 H+ + Malonyl-CoA + Palmitoyl-ACP <=> CoA + CO2 + 3-Oxostearoyl-[acp]

PlantSEED subsystem: Unsaturated Fatty Acid biosynthesis.
Class: Fatty acids
MetaCyc pathways covered: palmitoleate biosynthesis II (plants and bacteria); cis-vaccenate biosynthesis